Organism: Rattus norvegicus (translated from human by orthology)
Evidence: text mining, prediction, high-throughput screens or automatic expansion of pathway diagrams; not curated as such by hand

Text-mined or predicted regulation:
- Transcription factors without a cited paper, each regulates transcription of [this gene product]: A0A8I5ZMQ8, Egr1, Foxa1, Gata3, Hnf4a, Spi1 [PAZAR, DoRothEA confidence D]

Target: Nynrin
Identifier: M0RAC3